Organism: Chara braunii
Source: MapMan bin assignment (PLAZA 5.0)

Genes assigned to this bin (2):
- CBR_g45705
- CBR_g23778

MapMan bin: Coenzyme metabolism > tetrapyrrol biosynthesis > protoporphyrin IX formation > coproporphyrinogen III oxidase activities > oxygen-dependent coproporphyrinogen III oxidase (HemF)
Identifier: 7.12.4.2.1
Parent bin: Coenzyme metabolism > tetrapyrrol biosynthesis > protoporphyrin IX formation > coproporphyrinogen III oxidase activities
